Organism: Colletotrichum orbiculare MAFF 240422. Proteins placed by automatic annotation (unreviewed entries).

Sub-pathway: acetyl-CoA from acetate
Step 1 of 2: acetate kinase (EC 2.7.2.1). Genes: Cob_v005196 (N4V0K9)
  acetate + ATP = acetyl phosphate + ADP [RHEA:11352]

Pathway: acetyl-CoA biosynthesis (metabolic intermediate biosynthesis) in Colletotrichum orbiculare MAFF 240422.
